D-Amino acid metabolism - Bacillus pseudomycoides 219298
KEGG pathway bmyc00470
Organism: Bacillus pseudomycoides 219298 (Prokaryotes > Bacteria > Bacilli > Bacillus)
Genes are placed on KEGG's reference pathway by orthology. The organism may not use every step.
Class: Metabolism > Metabolism of other amino acids

## Reactions
- D-Ornithine <=> 5-Amino-2-oxopentanoic acid. D-Ornithine + 2-Oxo acid <=> 5-Amino-2-oxopentanoic acid + D-Amino acid (R02459, EC 2.6.1.21). Catalysed by D-alanine transaminase: dat (DJ92_2284), dat (DJ92_4815).
- D-Arginine <=> 5-Guanidino-2-oxopentanoate. D-Arginine + 2-Oxo acid <=> 5-Guanidino-2-oxopentanoate + D-Amino acid (R02924, EC 2.6.1.21). Catalysed by D-alanine transaminase: dat.
- L-Arginine <=> D-Arginine (R00567, EC 5.1.1.10). Catalysed by amino-acid racemase: DJ92_1847, DJ92_4786.
- L-Alanine <=> D-Alanine (R00401, EC 5.1.1.1). Catalysed by alanine racemase: alr (DJ92_2846), alr (DJ92_4643).
- D-Alanine <=> Pyruvate. D-Alanine + 2-Oxoglutarate <=> Pyruvate + D-Glutamate (R01148, EC 2.6.1.21). Catalysed by D-alanine transaminase: dat.
- D-Alanine => D-Alanyl-D-alanine. ATP + 2 D-Alanine <=> ADP + Orthophosphate + D-Alanyl-D-alanine (R01150, EC 6.3.2.4). Catalysed by D-alanine-D-alanine ligase: DJ92_2839, DJ92_381.
- D-Alanine <=> Pyruvate. D-Amino acid + Pyruvate <=> 2-Oxo acid + D-Alanine (R01344, EC 2.6.1.21). Catalysed by D-alanine transaminase: dat.
- D-Alanine => O-D-Alanyl-poly(ribitol phosphate). ATP + D-Alanine + Poly(ribitol phosphate) <=> AMP + Diphosphate + O-D-Alanyl-poly(ribitol phosphate) (R02718, EC 6.1.1.13). Catalysed by D-alanine--poly(phosphoribitol) ligase subunit 1: dltA (DJ92_4023); D-alanine--poly(phosphoribitol) ligase subunit 2: dltC (DJ92_4021), dltC (DJ92_4475).
- L-Aspartate <=> D-Aspartate (R00491, EC 5.1.1.13). Catalysed by aspartate racemase: DJ92_5183.
- L-Glutamine <=> D-Glutamine (R00579, EC 5.1.1.10). Catalysed by amino-acid racemase: DJ92_1847, DJ92_4786.
- D-Glutamine => D-Glutamate. D-Glutamine + H2O <=> D-Glutamate + Ammonia (R01579, EC 3.5.1.2). Catalysed by glutaminase: glsA (DJ92_3080), glsA (DJ92_5575); phosphoribosylformylglycinamidine synthase subunit PurQ / glutaminase: purQ (DJ92_2916).
- D-Glutamate => UDP-N-acetylmuramoyl-L-alanyl-D-glutamate. ATP + UDP-N-acetylmuramoyl-L-alanine + D-Glutamate <=> ADP + Orthophosphate + UDP-N-acetylmuramoyl-L-alanyl-D-glutamate (R02783, EC 6.3.2.9). Catalysed by UDP-N-acetylmuramoylalanine--D-glutamate ligase: murD (DJ92_1003).
- N-Acetyl-D-glutamate <=> N-Acetyl-L-glutamate (R13097, EC 5.1.1.25). Catalysed by L-Ala-D/L-Glu epimerase / N-acetyl-D-glutamate racemase: DJ92_5320.
- L-Glutamate <=> D-Glutamate (R00260, EC 5.1.1.3). Catalysed by glutamate racemase: murI (DJ92_1581).
- L-Serine <=> D-Serine (R00589, EC 5.1.1.10). Catalysed by amino-acid racemase: DJ92_1847, DJ92_4786.
- D-Serine <=> Pyruvate. D-Serine <=> Pyruvate + Ammonia (R00221, EC 4.3.1.18). Catalysed by D-serine dehydratase: dsdA (DJ92_4320).
- L-Ornithine <=> D-Ornithine (R00672, EC 5.1.1.10). Catalysed by amino-acid racemase: DJ92_1847, DJ92_4786.
- D-Phenylalanine <=> Phenylpyruvate. D-Phenylalanine + 2-Oxoglutarate <=> Phenylpyruvate + D-Glutamate (R01582, EC 2.6.1.21). Catalysed by D-alanine transaminase: dat.
- L-Cysteine <=> D-Cysteine (R00903, EC 5.1.1.10). Catalysed by amino-acid racemase: DJ92_1847, DJ92_4786.
- D-Cysteine => Pyruvate. D-Cysteine + H2O <=> Hydrogen sulfide + Ammonia + Pyruvate (R01874, EC 4.4.1.15). Catalysed by D-cysteine desulfhydrase: DJ92_159.
- L-Proline <=> D-Proline (R01255, EC 5.1.1.4). Catalysed by proline racemase: DJ92_3485, DJ92_5300.
- LL-2,6-Diaminoheptanedioate <=> meso-2,6-Diaminoheptanedioate (R02735, EC 5.1.1.7). Catalysed by diaminopimelate epimerase: dapF (DJ92_2027).
- meso-2,6-Diaminoheptanedioate => L-Lysine. meso-2,6-Diaminoheptanedioate <=> L-Lysine + CO2 (R00451, EC 4.1.1.20). Catalysed by diaminopimelate decarboxylase: lysA (DJ92_4069).
- L-Lysine <=> D-Lysine (R00460, EC 5.1.1.10). Catalysed by amino-acid racemase: DJ92_1847, DJ92_4786.
- D-Lysine => 6-Amino-2-oxohexanoate. D-Lysine + 2-Oxo acid <=> 6-Amino-2-oxohexanoate + D-Amino acid (R02851, EC 2.6.1.21). Catalysed by D-alanine transaminase: dat.

## Compounds on the reference map, across all species
Pyruvate; L-Glutamate; 2-Oxoglutarate; Oxaloacetate; Glycine; L-Alanine; L-Lysine; L-Aspartate; L-Arginine; L-Glutamine; L-Serine; L-Methionine; L-Ornithine; L-Phenylalanine; Acetaldehyde; L-Cysteine; D-Alanine; Putrescine; L-Histidine; L-Proline; Phenylpyruvate; L-Threonine; D-Glutamate; D-Aspartate; 5-Aminopentanoate; 2,5-Dioxopentanoate; D-Ornithine; N-Acetyl-L-glutamate; LL-2,6-Diaminoheptanedioate; meso-2,6-Diaminoheptanedioate; UDP-N-acetylmuramoyl-L-alanyl-D-glutamate; D-Lysine; D-Serine; D-Proline; D-Arginine; D-Cysteine; D-Glutamine; D-Threonine; D-Methionine; D-Alanyl-D-alanine; 5-Amino-2-oxopentanoic acid; Hydroxyproline; 4-Methylthio-2-oxobutanoic acid; Bacitracin; Cadaverine; D-Lombricine; 5-Oxo-D-proline; D-Phenylalanine; N-Phospho-D-lombricine; 6-Amino-2-oxohexanoate; 2-Amino-4-oxopentanoic acid; cis-4-Hydroxy-D-proline; 1-Pyrroline-2-carboxylate; 5-Guanidino-2-oxopentanoate; 5-D-Glutamyl-D-glutamyl-peptide; (2R,4S)-2,4-Diaminopentanoate; O-D-Alanyl-poly(ribitol phosphate); 1-Pyrroline-4-hydroxy-2-carboxylate; D-Alanyl-alanyl-poly(glycerolphosphate); (2R,5S)-2,5-Diaminohexanoate; N-Acetyl-D-phenylalanine; 2-Amino-5-oxohexanoate; Linatine; 2-Oxo-4-hydroxy-5-aminovalerate; Pyrrole-2-carboxylate; D-Histidine; Staphylopine; (2S)-2-Amino-4-{[(1R)-1-carboxy-2-(1H-imidazol-4-yl)ethyl]amino}butanoate; N-Acetyl-D-glutamate

## Related pathways
- Glycolysis / Gluconeogenesis; Citrate cycle (TCA cycle); Alanine, aspartate and glutamate metabolism; Glycine, serine and threonine metabolism; Cysteine and methionine metabolism; Lysine biosynthesis; Lysine degradation; Arginine and proline metabolism; Histidine metabolism; Phenylalanine metabolism; Peptidoglycan biosynthesis; Pyruvate metabolism
